# Protein translocation > nucleus > nucleocytoplasmic transport > nuclear pore complex (NPC) > outer ring

Organism: Solanum tuberosum
Source: MapMan bin assignment (PLAZA 5.0)

Protein translocation > nucleus > nucleocytoplasmic transport > nuclear pore complex (NPC) > outer ring > scaffold nucleoporin (ELYS) (1):
- LOC102605128 (E3 ubiquitin-protein ligase HOS1)

Protein translocation > nucleus > nucleocytoplasmic transport > nuclear pore complex (NPC) > outer ring > scaffold nucleoporin (NUP133) (1):
- LOC102594412 (nuclear pore complex protein NUP133)

Protein translocation > nucleus > nucleocytoplasmic transport > nuclear pore complex (NPC) > outer ring > scaffold nucleoporin (NUP96/MOS3) (1):
- LOC102602221 (nuclear pore complex protein NUP96)

Protein translocation > nucleus > nucleocytoplasmic transport > nuclear pore complex (NPC) > outer ring > scaffold nucleoporin (NUP43) (1):
LOC102598589

Protein translocation > nucleus > nucleocytoplasmic transport > nuclear pore complex (NPC) > outer ring > scaffold nucleoporin (SEH1) (1):
LOC102593762

Protein translocation > nucleus > nucleocytoplasmic transport > nuclear pore complex (NPC) > outer ring > scaffold nucleoporin (ALADIN) (1):
LOC102600134

Identifier: 23.5.1.1.1
Parent bin: Protein translocation > nucleus > nucleocytoplasmic transport > nuclear pore complex (NPC)
Child terms with annotated genes: Protein translocation > nucleus > nucleocytoplasmic transport > nuclear pore complex (NPC) > outer ring > scaffold nucleoporin (ELYS) (1); Protein translocation > nucleus > nucleocytoplasmic transport > nuclear pore complex (NPC) > outer ring > scaffold nucleoporin (NUP133) (1); Protein translocation > nucleus > nucleocytoplasmic transport > nuclear pore complex (NPC) > outer ring > scaffold nucleoporin (NUP96/MOS3) (1); Protein translocation > nucleus > nucleocytoplasmic transport > nuclear pore complex (NPC) > outer ring > scaffold nucleoporin (NUP43) (1); Protein translocation > nucleus > nucleocytoplasmic transport > nuclear pore complex (NPC) > outer ring > scaffold nucleoporin (SEH1) (1); Protein translocation > nucleus > nucleocytoplasmic transport > nuclear pore complex (NPC) > outer ring > scaffold nucleoporin (ALADIN) (1)
